XMP biosynthesis via de novo pathway in Eudromia elegans

Class: Purine metabolism. Proteins placed by automatic annotation (unreviewed entries).

Sub-pathway: XMP from IMP
Step 1 of 1: IMP dehydrogenase (EC 1.1.1.205). Genes: Impdh2 (EUDELE_R03507, A0A7K7VB37)
  IMP + NAD(+) + H2O = XMP + NADH + H(+) [RHEA:11708]
